Fatty acid biosynthesis in Pediococcus pentosaceus ATCC 25745

Class: Lipid metabolism. Proteins placed by automatic annotation (unreviewed entries).

Member: beta-ketoacyl-[acyl-carrier-protein] synthase III (EC 2.3.1.180). Genes: fabH (PEPE_1511, Q03E30), fabH (PEPE_0855, Q03FV8)
  malonyl-[ACP] + acetyl-CoA + H(+) = 3-oxobutanoyl-[ACP] + CO2 + CoA [RHEA:12080]
Member: beta-ketoacyl-[acyl-carrier-protein] synthase I (EC 2.3.1.41); beta-ketoacyl-[acyl-carrier-protein] synthase II (EC 2.3.1.179). Genes: PEPE_0859 (Q03FV4)
  a fatty acyl-[ACP] + malonyl-[ACP] + H(+) = a 3-oxoacyl-[ACP] + holo-[ACP] + CO2 [RHEA:22836]
  (9Z)-hexadecenoyl-[ACP] + malonyl-[ACP] + H(+) = 3-oxo-(11Z)-octadecenoyl-[ACP] + holo-[ACP] + CO2 [RHEA:55040]
Other members. Genes: PEPE_0860 (Q03FV3), acpP (PEPE_0856, Q03FV7), acpP (PEPE_0841, Q03FX1)
